Pathway: Glycolysis / Gluconeogenesis - Roseimaritima ulvae
KEGG pathway rul00010
Organism: Roseimaritima ulvae (Prokaryotes > Bacteria > Planctomycetota > Roseimaritima)
The steps and any description are KEGG's general ones. This genome's genes are matched to them by orthology.
Class: Metabolism > Carbohydrate metabolism

[Glycolysis (Embden-Meyerhof pathway), glucose => pyruvate (module M00001, complete in this genome)]
1) alpha-D-Glucose => alpha-D-Glucose 6-phosphate. ATP + alpha-D-Glucose <=> ADP + alpha-D-Glucose 6-phosphate (R01786, EC 2.7.1.2). Catalysed by glucokinase: glcK_2 (UC8_49810), UC8_27400, glcK_1 (UC8_20240).
2) alpha-D-Glucose 6-phosphate <=> D-Fructose 6-phosphate (R13199, EC 5.3.1.9). Catalysed by glucose-6-phosphate isomerase: pgiB (UC8_42490), pgi (UC8_15920).
3) D-Fructose 6-phosphate => D-Fructose 1,6-bisphosphate. ATP + D-Fructose 6-phosphate <=> ADP + D-Fructose 1,6-bisphosphate (R00756, EC 2.7.1.11). Catalysed by ATP-dependent phosphofructokinase / diphosphate-dependent phosphofructokinase: pfp_2 (UC8_25100), pfp_1 (UC8_15780).
4) D-Fructose 1,6-bisphosphate <=> Glycerone phosphate + D-Glyceraldehyde 3-phosphate (R01068, EC 4.1.2.13). Catalysed by fructose-bisphosphate aldolase, class II: fda (UC8_23830).
5) Glycerone phosphate <=> D-Glyceraldehyde 3-phosphate. D-Glyceraldehyde 3-phosphate <=> Glycerone phosphate (R01015, EC 5.3.1.1). Catalysed by triosephosphate isomerase (TIM): UC8_04780.
6) D-Glyceraldehyde 3-phosphate <=> 3-Phospho-D-glyceroyl phosphate. D-Glyceraldehyde 3-phosphate + Orthophosphate + NAD+ <=> 3-Phospho-D-glyceroyl phosphate + NADH + H+ (R01061, EC 1.2.1.12). Catalysed by glyceraldehyde 3-phosphate dehydrogenase (phosphorylating): gapA (UC8_08690).
7) 3-Phospho-D-glyceroyl phosphate <=> 3-Phospho-D-glycerate. ATP + 3-Phospho-D-glycerate <=> ADP + 3-Phospho-D-glyceroyl phosphate (R01512, EC 2.7.2.3). Catalysed by phosphoglycerate kinase: pgk (UC8_20060).
8) 3-Phospho-D-glycerate <=> 2-Phospho-D-glycerate. 2-Phospho-D-glycerate <=> 3-Phospho-D-glycerate (R01518, EC 5.4.2.12). Catalysed by 2,3-bisphosphoglycerate-independent phosphoglycerate mutase: UC8_36040, UC8_31320.
9) 2-Phospho-D-glycerate <=> Phosphoenolpyruvate. 2-Phospho-D-glycerate <=> Phosphoenolpyruvate + H2O (R00658, EC 4.2.1.11). Catalysed by enolase 1/2/3: eno (UC8_36830).
10) Phosphoenolpyruvate => Pyruvate. ATP + Pyruvate <=> ADP + Phosphoenolpyruvate (R00200, EC 2.7.1.40). Catalysed by pyruvate kinase: pyk (UC8_49840).

[Gluconeogenesis, oxaloacetate => fructose-6P (module M00003, complete in this genome)]
1) Oxaloacetate => Phosphoenolpyruvate. ATP + Oxaloacetate <=> ADP + Phosphoenolpyruvate + CO2 (R00341, EC 4.1.1.49). Catalysed by phosphoenolpyruvate carboxykinase (ATP): pckA (UC8_23820).
2) Phosphoenolpyruvate <=> 2-Phospho-D-glycerate. Reaction R00658 (eno), as in step 9 of module M00001.
3) 2-Phospho-D-glycerate <=> 3-Phospho-D-glycerate. Reaction R01518 (UC8_36040, UC8_31320), as in step 8 of module M00001.
4) 3-Phospho-D-glycerate <=> 3-Phospho-D-glyceroyl phosphate. Reaction R01512 (pgk), as in step 7 of module M00001.
5) 3-Phospho-D-glyceroyl phosphate <=> D-Glyceraldehyde 3-phosphate. Reaction R01061 (gapA), as in step 6 of module M00001.
6) D-Glyceraldehyde 3-phosphate <=> Glycerone phosphate. Reaction R01015 (UC8_04780), as in step 5 of module M00001.
7) Glycerone phosphate + D-Glyceraldehyde 3-phosphate <=> D-Fructose 1,6-bisphosphate. Reaction R01068 (fda), as in step 4 of module M00001.
8) D-Fructose 1,6-bisphosphate => D-Fructose 6-phosphate. D-Fructose 1,6-bisphosphate + H2O <=> D-Fructose 6-phosphate + Orthophosphate (R00762, EC 3.1.3.11). Catalysed by fructose-1,6-bisphosphatase III: fbp (UC8_10890).

[Pyruvate oxidation, pyruvate => acetyl-CoA (module M00307, complete in this genome)]
1) Pyruvate + Thiamin diphosphate => 2-(alpha-Hydroxyethyl)thiamine diphosphate. Pyruvate + Thiamin diphosphate <=> 2-(alpha-Hydroxyethyl)thiamine diphosphate + CO2 (R00014, EC 1.2.4.1). Catalysed by pyruvate dehydrogenase E1 component: aceE (UC8_20700).
2) 2-(alpha-Hydroxyethyl)thiamine diphosphate + Enzyme N6-(lipoyl)lysine <=> [Dihydrolipoyllysine-residue acetyltransferase] S-acetyldihydrolipoyllysine + Thiamin diphosphate (R03270, EC 1.2.4.1). Catalysed by pyruvate dehydrogenase E1 component: aceE.
3) [Dihydrolipoyllysine-residue acetyltransferase] S-acetyldihydrolipoyllysine <=> Acetyl-CoA + Enzyme N6-(dihydrolipoyl)lysine. Acetyl-CoA + Enzyme N6-(dihydrolipoyl)lysine <=> CoA + [Dihydrolipoyllysine-residue acetyltransferase] S-acetyldihydrolipoyllysine (R02569, EC 2.3.1.12). Catalysed by pyruvate dehydrogenase E2 component (dihydrolipoyllysine-residue acetyltransferase): pdhC (UC8_20690).
* Alternative to steps 1-3: Pyruvate => Acetyl-CoA. Pyruvate + CoA + NAD+ <=> Acetyl-CoA + CO2 + NADH + H+ (R00209, EC 1.2.1.104). Catalysed by pyruvate dehydrogenase E1 component: aceE; dihydrolipoyl dehydrogenase: lpdA (UC8_36490), lpd (UC8_19920); pyruvate dehydrogenase E2 component (dihydrolipoyllysine-residue acetyltransferase): pdhC. Alternatively: 2 Reduced ferredoxin + Acetyl-CoA + CO2 + 2 H+ <=> 2 Oxidized ferredoxin + Pyruvate + CoA (R01196, EC 1.2.7.11). Catalysed by 2-oxoglutarate/2-oxoacid ferredoxin oxidoreductase subunit alpha: korA (UC8_46890); 2-oxoglutarate/2-oxoacid ferredoxin oxidoreductase subunit beta: korB (UC8_46880).
4) Enzyme N6-(dihydrolipoyl)lysine <=> Enzyme N6-(lipoyl)lysine. Enzyme N6-(dihydrolipoyl)lysine + NAD+ <=> Enzyme N6-(lipoyl)lysine + NADH + H+ (R07618, EC 1.8.1.4). Catalysed by dihydrolipoyl dehydrogenase: lpdA, lpd.

[Further reactions]
* alpha-D-Glucose <=> beta-D-Glucose (R01602, EC 5.1.3.3). Catalysed by aldose 1-epimerase: mro_2 (UC8_27280), mro_1 (UC8_13990).
* beta-D-Glucose => beta-D-Glucose 6-phosphate. ATP + beta-D-Glucose <=> ADP + beta-D-Glucose 6-phosphate (R01600, EC 2.7.1.2). Catalysed by glucokinase: glcK_2, UC8_27400, glcK_1.
* alpha-D-Glucose 6-phosphate <=> beta-D-Glucose 6-phosphate (R02739, EC 5.3.1.9). Catalysed by glucose-6-phosphate isomerase: pgiB, pgi.
* alpha-D-Glucose 6-phosphate <=> beta-D-Fructose 6-phosphate (R02740, EC 5.3.1.9). Catalysed by glucose-6-phosphate isomerase: pgiB, pgi.
* D-Fructose 6-phosphate <=> D-Fructose 1,6-bisphosphate. Diphosphate + D-Fructose 6-phosphate <=> Orthophosphate + D-Fructose 1,6-bisphosphate (R00764, EC 2.7.1.90). Catalysed by ATP-dependent phosphofructokinase / diphosphate-dependent phosphofructokinase: pfp_2, pfp_1.
* Pyruvate <=> Phosphoenolpyruvate. ATP + Pyruvate + Orthophosphate <=> AMP + Phosphoenolpyruvate + Diphosphate (R00206, EC 2.7.9.1). Catalysed by pyruvate, orthophosphate dikinase: ppdK (UC8_18920).
* Acetate => Acetyl-CoA. ATP + Acetate + CoA <=> AMP + Diphosphate + Acetyl-CoA (R00235, EC 6.2.1.1). Catalysed by acetyl-CoA synthetase: acsA (UC8_03340).
* Acetaldehyde <=> Acetate. Acetaldehyde + NAD+ + H2O <=> Acetate + NADH + H+ (R00710, EC 1.2.1.3). Catalysed by aldehyde dehydrogenase (NAD+): puuC (UC8_41200), betB (UC8_08350).
* (S)-Lactate <=> Pyruvate. (S)-Lactate + NAD+ <=> Pyruvate + NADH + H+ (R00703, EC 1.1.1.27). Catalysed by L-lactate dehydrogenase: ldh (UC8_06620).
* Ethanol <=> Acetaldehyde. Ethanol + NADP+ <=> Acetaldehyde + NADPH + H+ (R00746, EC 1.1.1.2). Catalysed by alcohol/geraniol dehydrogenase (NADP+): ahr (UC8_00800).
* D-Glucose 1-phosphate => alpha-D-Glucose. D-Glucose 1-phosphate + H2O <=> alpha-D-Glucose + Orthophosphate (R00947, EC 3.1.3.10). Catalysed by glucose-1-phosphatase: yihX (UC8_53300).
* D-Glucose 1-phosphate <=> alpha-D-Glucose 6-phosphate (R00959, EC 5.4.2.2). Catalysed by phosphoglucomutase: pgm (UC8_51550), pgcA (UC8_03430).

[Modules complete in this genome]
* Glycolysis, core module involving three-carbon compounds (M00002)
* Gluconeogenesis, oxaloacetate => fructose-6P (M00003)
* Glycolysis (Embden-Meyerhof pathway), glucose => pyruvate (M00001)
* Pyruvate oxidation, pyruvate => acetyl-CoA (M00307)
